Predicted complex CBX4-CDC42BPA-FAM89A-KCND2 and others
Organism: Homo sapiens
Complex Portal accession: CPX-21315

Components:
CBX4 (E3 SUMO-protein ligase CBX4, UniProt O00257)
KCTD2 (BTB/POZ domain-containing protein KCTD2, UniProt Q14681)
ZNF672 (Zinc finger protein 672, UniProt Q499Z4)
CDC42BPA (Serine/threonine-protein kinase MRCK alpha, UniProt Q5VT25)
TTLL7 (Tubulin polyglutamylase TTLL7, UniProt Q6ZT98)
KCTD17 (BTB/POZ domain-containing protein KCTD17, UniProt Q8N5Z5)
FAM89A (Protein FAM89A, UniProt Q96GI7)
NLRP1 (NACHT, LRR and PYD domains-containing protein 1, UniProt Q9C000)
THAP9 (DNA transposase THAP9, UniProt Q9H5L6)
ZNF358 (Zinc finger protein 358, UniProt Q9NW07)
KCTD5 (BTB/POZ domain-containing protein KCTD5, UniProt Q9NXV2)
KCND2 (A-type voltage-gated potassium channel KCND2, UniProt Q9NZV8)
POLK (DNA polymerase kappa, UniProt Q9UBT6)
NARF (Nuclear prelamin A recognition factor, UniProt Q9UHQ1)
ZMYND8 (MYND-type zinc finger-containing chromatin reader ZMYND8, UniProt Q9ULU4)

hu.MAP: huMAP3_14179.1
Evidence: machine learning method evidence used in automatic assertion (ECO:0008004)